Organism: Saccharopolyspora erythraea NRRL 2338. Proteins placed by automatic annotation (unreviewed entries).

Other members. Genes: crtB (SACE_3269, A4FER9), crtB (SACE_3539, A4FFI8), hopD (SACE_4330, A4FHS4)

Pathway: phytoene biosynthesis (carotenoid biosynthesis) in Saccharopolyspora erythraea NRRL 2338.
